AMP biosynthesis via de novo pathway in Melghirimyces thermohalophilus

Class: Purine metabolism. Proteins placed by automatic annotation (unreviewed entries).

Sub-pathway: AMP from IMP
Step 1 of 2: adenylosuccinate synthase (EC 6.3.4.4). Genes: purA (SAMN04488112_10923, A0A1G6M627)
  IMP + L-aspartate + GTP = N(6)-(1,2-dicarboxyethyl)-AMP + GDP + phosphate + 2 H(+) [RHEA:15753]
Step 2 of 2: adenylosuccinate lyase (EC 4.3.2.2). Genes: SAMN04488112_1187 (A0A1G6PTH2)
  (2S)-2-[5-amino-1-(5-phospho-beta-D-ribosyl)imidazole-4-carboxamido]succinate = 5-amino-1-(5-phospho-beta-D-ribosyl)imidazole-4-carboxamide + fumarate [RHEA:23920]
  N(6)-(1,2-dicarboxyethyl)-AMP = fumarate + AMP [RHEA:16853]
